A KEGG organism pathway
Organism: Pseudomonas citronellolis (Prokaryotes > Bacteria > other Gammaproteobacteria > Pseudomonas)
Projected from a reference pathway through KEGG orthologs, so not all of it need apply to this organism.

## Interactions and regulation (reference wiring, genes placed by orthology)
- Key: -> activation, -| inhibition, => induced expression, =| repressed expression, --- binding, -+- dissociation, ..> indirect effect, -/- lost interaction, ... state change.
- the complex of PcP3B5_05560 [chpC] + cheW_1 + mcpB_1 + cheA_1 -> pleD_2; walR (phosphorylation)
- walR -> cyaB
- cyaB is linked to vfr group (vfr, crp_1, ntcA_2, ntcA_3, crp_3) via 3',5'-Cyclic AMP
- vfr group =| ntrC_2
- pleD_2 -| cyaB
- barA_1 -> PcP3B5_43760 [hptB] (phosphorylation)
- PcP3B5_43760 [hptB] -> afsQ1 (phosphorylation)
- afsQ1 -| PcP3B5_43780 [hsbA] (phosphorylation)
- PcP3B5_43780 [hsbA] -| PcP3B5_16010 [flgM]/PcP3B5_35530 [flgM]
- PcP3B5_16010 [flgM]/PcP3B5_35530 [flgM] -| fliA/lafS
- luxQ_2 -> PcP3B5_43760 [hptB] (phosphorylation)
- rcsC_3 -> PcP3B5_43760 [hptB] (phosphorylation)
- rpfC_2/luxQ_1 -> barA_3
- barA_3 -> uvrY_2 (phosphorylation)
- PcP3B5_15810 [csrA] =| pstP group (pstP, hcpA, clpB_2, PcP3B5_52190 [impL], PcP3B5_52170 [impJ], PcP3B5_52040 [impB], PcP3B5_52050 [impC], PcP3B5_52110 [impH]); algA_1/algA_2
- PcP3B5_15810 [csrA] -| ycdT_1/ydaM_3 (indirect effect)
- the complex of mcpB_2 + PcP3B5_48580 [wspB]/PcP3B5_48560 [wspD] + frzE -> cph2_11; cheB_3 (phosphorylation)
- cheB_3 -| mcpB_2
- barA_4 -| barA_3
- 3',5'-Cyclic diGMP -> PcP3B5_50700 [alg44]; gmr_4
- 3',5'-Cyclic diGMP -| ntrC_2
- 3',5'-Cyclic diGMP is linked to PcP3B5_17060 [fimW]/PcP3B5_56310 [fimW]/PcP3B5_57160 [fimW] (relation type not given)
- ntrC_2 =| algA_1/algA_2

## Genes
- mcpB_1 (PcP3B5_05520): Methyl-accepting chemotaxis protein McpB [K02660]
- cheW_1 (PcP3B5_05510): Chemotaxis protein CheW [K02659]
- cheA_1 (PcP3B5_05540): Chemotaxis protein CheA [K06596]
- PcP3B5_05560: CheW-like domain protein [K06598]
- pleD_2 (PcP3B5_05500): Response regulator PleD [K02658]
- walR (PcP3B5_05490): Transcriptional regulatory protein WalR [K02657]
- cyaB (PcP3B5_41770): Adenylate cyclase 2 [K01768; EC 4.6.1.1]
- cpdA (PcP3B5_57270): 3',5'-cyclic adenosine monophosphate phosphodiesterase CpdA [K03651; EC 3.1.4.53]
- vfr (PcP3B5_07150): Cyclic AMP receptor-like protein [K10914]
- crp_1 (PcP3B5_12890): cAMP receptor protein [K10914]
- ntcA_2 (PcP3B5_33030): Global nitrogen regulator [K10914]
- ntcA_3 (PcP3B5_33090): Global nitrogen regulator [K10914]
- crp_3 (PcP3B5_60010): cAMP receptor protein [K10914]
- ntrC_2 (PcP3B5_16280): Nitrogen assimilation regulatory protein [K10941]
- trpE (PcP3B5_06890): Anthranilate synthase component 1 [K01657; EC 4.1.3.27]
- trpG (PcP3B5_07120): Anthranilate synthase component 2 [K01658; EC 4.1.3.27]
- barA_3 (PcP3B5_48370): Signal transduction histidine-protein kinase BarA [K07678; EC 2.7.13.3]
- rpfC_2 (PcP3B5_09180): Sensory/regulatory protein RpfC [K20971]
- luxQ_1 (PcP3B5_13550): Autoinducer 2 sensor kinase/phosphatase LuxQ [K20971]
- barA_4 (PcP3B5_56010): Signal transduction histidine-protein kinase BarA [K20972]
- uvrY_2 (PcP3B5_25430): Response regulator UvrY [K07689]
- PcP3B5_15810: hypothetical protein [K03563]
- barA_1 (PcP3B5_20710): Signal transduction histidine-protein kinase BarA [K20973; EC 2.7.13.3]
- luxQ_2 (PcP3B5_40270): Autoinducer 2 sensor kinase/phosphatase LuxQ [K20974; EC 2.7.13.3]
- rcsC_3 (PcP3B5_36870): Sensor histidine kinase RcsC [K20975; EC 2.7.13.3]
- PcP3B5_43760: Hpt domain protein [K20976]
- afsQ1 (PcP3B5_43770): Transcriptional regulatory protein AfsQ1 [K20977]
- PcP3B5_43780: STAS domain protein [K20978]
- PcP3B5_16010: anti-sigma28 factor FlgM [K02398]
- PcP3B5_35530: Anti-sigma-28 factor, FlgM [K02398]
- fliA (PcP3B5_18090): RNA polymerase sigma factor FliA [K02405]
- lafS (PcP3B5_35420): RNA polymerase sigma factor for flagellar operon [K02405]
- pstP (PcP3B5_52200): PP2C-family Ser/Thr phosphatase [K11915; EC 3.1.3.16]
- PcP3B5_52190: Intracellular multiplication and macrophage-killing protein [K11891]
- PcP3B5_52170: hypothetical protein [K11893]
- PcP3B5_52040: hypothetical protein [K11901]
- PcP3B5_52050: hypothetical protein [K11900]
- hcpA (PcP3B5_52020): Major exported protein [K11903]
- PcP3B5_52110: hypothetical protein [K11895]
- clpB_2 (PcP3B5_52120): Chaperone protein ClpB [K11907]
- mcpB_2 (PcP3B5_48590): Methyl-accepting chemotaxis protein McpB [K13487]
- frzE (PcP3B5_48550): Gliding motility regulatory protein [K13490]
- PcP3B5_48580: CheW-like domain protein [K13488]
- PcP3B5_48560: CheW-like domain protein [K13489]
- cheB_3 (PcP3B5_48540): Chemotaxis response regulator protein-glutamate methylesterase [K13491; EC 3.1.1.61]
- cph2_11 (PcP3B5_48530): Phytochrome-like protein cph2 [K11444; EC 2.7.7.65]
- ycdT_1 (PcP3B5_24870): putative diguanylate cyclase YcdT [K21019; EC 2.7.7.65]
- ydaM_3 (PcP3B5_52910): putative diguanylate cyclase YdaM [K21019; EC 2.7.7.65]
- pleD_1 (PcP3B5_02030): Response regulator PleD [K21020; EC 2.7.7.65]
- yfiN (PcP3B5_32270): putative diguanylate cyclase YfiN [K21021; EC 2.7.7.65]
- dosC_2 (PcP3B5_18340): Diguanylate cyclase DosC [K21022; EC 2.7.7.65]
- cph2_12 (PcP3B5_52380): Phytochrome-like protein cph2 [K21024; EC 3.1.4.52]
- algA_1 (PcP3B5_01720): Alginate biosynthesis protein AlgA [K16011; EC 2.7.7.13, 5.3.1.8]
- algA_2 (PcP3B5_50790): Alginate biosynthesis protein AlgA [K16011; EC 2.7.7.13, 5.3.1.8]
- PcP3B5_50700: Alginate biosynthesis protein Alg44 [K19291; EC 2.4.1.33]
- gmr_4 (PcP3B5_57170): Cyclic di-GMP phosphodiesterase Gmr [K21025]
- PcP3B5_17060: hypothetical protein [K23127]
- PcP3B5_56310: hypothetical protein [K23127]
- PcP3B5_57160: hypothetical protein [K23127]

The pathway described above: Biofilm formation - Pseudomonas aeruginosa - Pseudomonas citronellolis
KEGG pathway pcq02025
Class: Cellular Processes > Cellular community - prokaryotes

Surface colonization and subsequent biofilm formation and development provide numerous advantages to microorganisms. The main key actors relevant in the regulation of biofilm formation by Pseudomonas aeruginosa include cAMP/Vfr signaling, quorum sensing (QS) systems, Gac/Rsm pathway, and c-di-GMP signaling. cAMP/Vfr signaling regulates the transcription of hundreds of genes encoding diverse virulence factors, including the type 2 secretion system and type 3 secretion system and their associated toxins, type IV pili, and flagella. It is demonstrated that the accumulation of cAMP inhibits the attachment phase of biofilm formation. The QS systems are arranged hierarchically with the las system positively regulating both the rhl and PQS systems. These three QS systems are involved in the regulation of virulence factor production, biofilm maturation, and motility phenotypes. GacS/GacA two-component system is promoting the expression of two small regulatory RNAs, RsmY and RsmZ, which sequester the translational repressor RsmA. Titration of RsmA induces the production of sessile and biofilm determinants, whereas free RsmA leads to a planktonic and more virulent lifestyle. c-di-GMP is a ubiquitous bacterial second messenger. Synthesis and degradation of c-di-GMP is facilitated by diguanylate cyclases (DGC) and phosphodiesterases (PDE). High intracellular levels of c-di-GMP evoke the processes leading to the production of biofilm matrix, while a decrease in its level causes an increase in cell motility and transition into the planktonic forms of growth.
